Thhalv10005514m.g targets (part 2 of 2)
Eutrema salsugineum, PlantRegMap

Method: promoter motif matches that lie in conserved elements or pass the FunTFBS conservation filter

Targets with a motif in a conserved element, continued:
Thhalv10007952m.g, Thhalv10007961m.g, Thhalv10008043m.g, Thhalv10008051m.g, Thhalv10008053m.g, Thhalv10008073m.g, Thhalv10008133m.g, Thhalv10008166m.g, Thhalv10008186m.g, Thhalv10008190m.g, Thhalv10008194m.g, Thhalv10008200m.g, Thhalv10008201m.g, Thhalv10008208m.g, Thhalv10008295m.g, Thhalv10008323m.g, Thhalv10008353m.g, Thhalv10008417m.g, Thhalv10008443m.g, Thhalv10008472m.g, Thhalv10008491m.g, Thhalv10008513m.g, Thhalv10008537m.g, Thhalv10008542m.g, Thhalv10008549m.g,
Thhalv10008558m.g, Thhalv10008559m.g, Thhalv10008577m.g, Thhalv10008608m.g, Thhalv10008650m.g, Thhalv10008672m.g, Thhalv10008683m.g, Thhalv10008688m.g, Thhalv10008729m.g, Thhalv10008738m.g, Thhalv10008746m.g, Thhalv10008752m.g, Thhalv10008773m.g, Thhalv10008783m.g, Thhalv10008791m.g, Thhalv10008814m.g, Thhalv10008846m.g, Thhalv10008878m.g, Thhalv10008894m.g, Thhalv10008904m.g, Thhalv10008907m.g, Thhalv10008916m.g, Thhalv10008942m.g, Thhalv10008970m.g, Thhalv10008973m.g,
Thhalv10009015m.g, Thhalv10009027m.g, Thhalv10009033m.g, Thhalv10009062m.g, Thhalv10009096m.g, Thhalv10009118m.g, Thhalv10009132m.g, Thhalv10009143m.g, Thhalv10009177m.g, Thhalv10009178m.g, Thhalv10009195m.g, Thhalv10009196m.g, Thhalv10009197m.g, Thhalv10009237m.g, Thhalv10009282m.g, Thhalv10009321m.g, Thhalv10009325m.g, Thhalv10009327m.g, Thhalv10009340m.g, Thhalv10009362m.g, Thhalv10009367m.g, Thhalv10009379m.g, Thhalv10009387m.g, Thhalv10009402m.g, Thhalv10009408m.g,
Thhalv10009411m.g, Thhalv10009421m.g, Thhalv10009443m.g, Thhalv10009486m.g, Thhalv10009489m.g, Thhalv10009520m.g, Thhalv10009542m.g, Thhalv10009585m.g, Thhalv10009626m.g, Thhalv10009644m.g, Thhalv10009671m.g, Thhalv10009681m.g, Thhalv10009682m.g, Thhalv10009707m.g, Thhalv10009731m.g, Thhalv10009758m.g, Thhalv10009789m.g, Thhalv10009824m.g, Thhalv10009825m.g, Thhalv10009826m.g, Thhalv10009828m.g, Thhalv10009853m.g, Thhalv10009880m.g, Thhalv10009934m.g, Thhalv10009964m.g,
Thhalv10009970m.g, Thhalv10009985m.g, Thhalv10010040m.g, Thhalv10010059m.g, Thhalv10010073m.g, Thhalv10010119m.g, Thhalv10010160m.g, Thhalv10010170m.g, Thhalv10010182m.g, Thhalv10010185m.g, Thhalv10010192m.g, Thhalv10010201m.g, Thhalv10010212m.g, Thhalv10010227m.g, Thhalv10010228m.g, Thhalv10010245m.g, Thhalv10010281m.g, Thhalv10010282m.g, Thhalv10010295m.g, Thhalv10010305m.g, Thhalv10010337m.g, Thhalv10010349m.g, Thhalv10010357m.g, Thhalv10010367m.g, Thhalv10010374m.g,
Thhalv10010381m.g, Thhalv10010392m.g, Thhalv10010423m.g, Thhalv10010433m.g, Thhalv10010448m.g, Thhalv10010477m.g, Thhalv10010498m.g, Thhalv10010523m.g, Thhalv10010548m.g, Thhalv10010581m.g, Thhalv10010599m.g, Thhalv10010606m.g, Thhalv10010679m.g, Thhalv10010740m.g, Thhalv10010760m.g, Thhalv10010779m.g, Thhalv10010782m.g, Thhalv10010820m.g, Thhalv10010914m.g, Thhalv10010934m.g, Thhalv10010974m.g, Thhalv10010981m.g, Thhalv10010986m.g, Thhalv10011049m.g, Thhalv10011152m.g,
Thhalv10011161m.g, Thhalv10011163m.g, Thhalv10011171m.g, Thhalv10011177m.g, Thhalv10011191m.g, Thhalv10011215m.g, Thhalv10011281m.g, Thhalv10011292m.g, Thhalv10011295m.g, Thhalv10011301m.g, Thhalv10011318m.g, Thhalv10011327m.g, Thhalv10011337m.g, Thhalv10011357m.g, Thhalv10011372m.g, Thhalv10011411m.g, Thhalv10011415m.g, Thhalv10011428m.g, Thhalv10011439m.g, Thhalv10011453m.g, Thhalv10011468m.g, Thhalv10011478m.g, Thhalv10011482m.g, Thhalv10011502m.g, Thhalv10011531m.g,
Thhalv10011534m.g, Thhalv10011537m.g, Thhalv10011571m.g, Thhalv10011580m.g, Thhalv10011639m.g, Thhalv10011650m.g, Thhalv10011655m.g, Thhalv10011682m.g, Thhalv10011737m.g, Thhalv10011814m.g, Thhalv10011877m.g, Thhalv10011901m.g, Thhalv10011996m.g, Thhalv10011997m.g, Thhalv10012035m.g, Thhalv10012201m.g, Thhalv10012207m.g, Thhalv10012308m.g, Thhalv10012322m.g, Thhalv10012329m.g, Thhalv10012374m.g, Thhalv10012400m.g, Thhalv10012449m.g, Thhalv10012463m.g, Thhalv10012474m.g,
Thhalv10012495m.g, Thhalv10012498m.g, Thhalv10012499m.g, Thhalv10012514m.g, Thhalv10012516m.g, Thhalv10012517m.g, Thhalv10012522m.g, Thhalv10012528m.g, Thhalv10012545m.g, Thhalv10012552m.g, Thhalv10012562m.g, Thhalv10012609m.g, Thhalv10012611m.g, Thhalv10012633m.g, Thhalv10012642m.g, Thhalv10012647m.g, Thhalv10012670m.g, Thhalv10012686m.g, Thhalv10012690m.g, Thhalv10012711m.g, Thhalv10012721m.g, Thhalv10012725m.g, Thhalv10012748m.g, Thhalv10012753m.g, Thhalv10012756m.g,
Thhalv10012777m.g, Thhalv10012803m.g, Thhalv10012809m.g, Thhalv10012817m.g, Thhalv10012819m.g, Thhalv10012831m.g, Thhalv10012895m.g, Thhalv10012905m.g, Thhalv10012942m.g, Thhalv10012953m.g, Thhalv10012984m.g, Thhalv10013008m.g, Thhalv10013015m.g, Thhalv10013017m.g, Thhalv10013026m.g, Thhalv10013029m.g, Thhalv10013036m.g, Thhalv10013045m.g, Thhalv10013048m.g, Thhalv10013064m.g, Thhalv10013075m.g, Thhalv10013088m.g, Thhalv10013098m.g, Thhalv10013133m.g, Thhalv10013150m.g,
Thhalv10013195m.g, Thhalv10013198m.g, Thhalv10013206m.g, Thhalv10013250m.g, Thhalv10013283m.g, Thhalv10013295m.g, Thhalv10013299m.g, Thhalv10013311m.g, Thhalv10013314m.g, Thhalv10013321m.g, Thhalv10013362m.g, Thhalv10013397m.g, Thhalv10013418m.g, Thhalv10013419m.g, Thhalv10013439m.g, Thhalv10013440m.g, Thhalv10013472m.g, Thhalv10013477m.g, Thhalv10013478m.g, Thhalv10013483m.g, Thhalv10013484m.g, Thhalv10013486m.g, Thhalv10013516m.g, Thhalv10013538m.g, Thhalv10013543m.g,
Thhalv10013545m.g, Thhalv10013571m.g, Thhalv10013617m.g, Thhalv10013635m.g, Thhalv10013638m.g, Thhalv10013654m.g, Thhalv10013696m.g, Thhalv10013708m.g, Thhalv10013735m.g, Thhalv10013757m.g, Thhalv10013769m.g, Thhalv10013798m.g, Thhalv10013799m.g, Thhalv10013825m.g, Thhalv10013850m.g, Thhalv10013921m.g, Thhalv10013953m.g, Thhalv10013959m.g, Thhalv10013967m.g, Thhalv10013971m.g, Thhalv10013981m.g, Thhalv10013989m.g, Thhalv10013990m.g, Thhalv10014006m.g, Thhalv10014015m.g,
Thhalv10014088m.g, Thhalv10014094m.g, Thhalv10014122m.g, Thhalv10014137m.g, Thhalv10014140m.g, Thhalv10014142m.g, Thhalv10014195m.g, Thhalv10014221m.g, Thhalv10014227m.g, Thhalv10014256m.g, Thhalv10014294m.g, Thhalv10014299m.g, Thhalv10014382m.g, Thhalv10014392m.g, Thhalv10014490m.g, Thhalv10014494m.g, Thhalv10014505m.g, Thhalv10014512m.g, Thhalv10014525m.g, Thhalv10014534m.g, Thhalv10014547m.g, Thhalv10014559m.g, Thhalv10014592m.g, Thhalv10014620m.g, Thhalv10014626m.g,
Thhalv10014630m.g, Thhalv10014635m.g, Thhalv10014654m.g, Thhalv10014677m.g, Thhalv10014781m.g, Thhalv10014797m.g, Thhalv10014813m.g, Thhalv10014828m.g, Thhalv10014835m.g, Thhalv10014837m.g, Thhalv10014856m.g, Thhalv10014862m.g, Thhalv10014875m.g, Thhalv10014876m.g, Thhalv10014884m.g, Thhalv10014933m.g, Thhalv10014948m.g, Thhalv10014968m.g, Thhalv10014988m.g, Thhalv10015055m.g, Thhalv10015071m.g, Thhalv10015108m.g, Thhalv10015122m.g, Thhalv10015136m.g, Thhalv10015166m.g,
Thhalv10015229m.g, Thhalv10015292m.g, Thhalv10015313m.g, Thhalv10015322m.g, Thhalv10015325m.g, Thhalv10015399m.g, Thhalv10015550m.g, Thhalv10015577m.g, Thhalv10015601m.g, Thhalv10015611m.g, Thhalv10015647m.g, Thhalv10015655m.g, Thhalv10015656m.g, Thhalv10015674m.g, Thhalv10015680m.g, Thhalv10015692m.g, Thhalv10015696m.g, Thhalv10015733m.g, Thhalv10015745m.g, Thhalv10015755m.g, Thhalv10015784m.g, Thhalv10015791m.g, Thhalv10015802m.g, Thhalv10015810m.g, Thhalv10015811m.g,
Thhalv10015849m.g, Thhalv10015861m.g, Thhalv10015871m.g, Thhalv10015921m.g, Thhalv10015952m.g, Thhalv10015965m.g, Thhalv10015969m.g, Thhalv10015982m.g, Thhalv10016015m.g, Thhalv10016043m.g, Thhalv10016066m.g, Thhalv10016083m.g, Thhalv10016096m.g, Thhalv10016100m.g, Thhalv10016125m.g, Thhalv10016134m.g, Thhalv10016142m.g, Thhalv10016143m.g, Thhalv10016146m.g, Thhalv10016258m.g, Thhalv10016271m.g, Thhalv10016300m.g, Thhalv10016307m.g, Thhalv10016319m.g, Thhalv10016322m.g,
Thhalv10016337m.g, Thhalv10016346m.g, Thhalv10016363m.g, Thhalv10016386m.g, Thhalv10016393m.g, Thhalv10016415m.g, Thhalv10016421m.g, Thhalv10016426m.g, Thhalv10016427m.g, Thhalv10016460m.g, Thhalv10016463m.g, Thhalv10016486m.g, Thhalv10016489m.g, Thhalv10016501m.g, Thhalv10016538m.g, Thhalv10016555m.g, Thhalv10016582m.g, Thhalv10016598m.g, Thhalv10016606m.g, Thhalv10016652m.g, Thhalv10016654m.g, Thhalv10016658m.g, Thhalv10016684m.g, Thhalv10016686m.g, Thhalv10016711m.g,
Thhalv10016721m.g, Thhalv10016729m.g, Thhalv10016730m.g, Thhalv10016754m.g, Thhalv10016764m.g, Thhalv10016776m.g, Thhalv10016810m.g, Thhalv10016861m.g, Thhalv10016947m.g, Thhalv10016950m.g, Thhalv10016982m.g, Thhalv10017006m.g, Thhalv10017011m.g, Thhalv10017025m.g, Thhalv10017031m.g, Thhalv10017059m.g, Thhalv10017068m.g, Thhalv10017095m.g, Thhalv10017127m.g, Thhalv10017131m.g, Thhalv10017135m.g, Thhalv10017137m.g, Thhalv10017176m.g, Thhalv10017177m.g, Thhalv10017215m.g,
Thhalv10017217m.g, Thhalv10017218m.g, Thhalv10017245m.g, Thhalv10017306m.g, Thhalv10017331m.g, Thhalv10017364m.g, Thhalv10017418m.g, Thhalv10017450m.g, Thhalv10017473m.g, Thhalv10017477m.g, Thhalv10017502m.g, Thhalv10017527m.g, Thhalv10017542m.g, Thhalv10017606m.g, Thhalv10017636m.g, Thhalv10017647m.g, Thhalv10017650m.g, Thhalv10017774m.g, Thhalv10017822m.g, Thhalv10017823m.g, Thhalv10017869m.g, Thhalv10017892m.g, Thhalv10017983m.g, Thhalv10017990m.g, Thhalv10017998m.g,
Thhalv10018004m.g, Thhalv10018029m.g, Thhalv10018104m.g, Thhalv10018132m.g, Thhalv10018133m.g, Thhalv10018151m.g, Thhalv10018163m.g, Thhalv10018177m.g, Thhalv10018195m.g, Thhalv10018216m.g, Thhalv10018219m.g, Thhalv10018229m.g, Thhalv10018241m.g, Thhalv10018270m.g, Thhalv10018312m.g, Thhalv10018319m.g, Thhalv10018336m.g, Thhalv10018351m.g, Thhalv10018360m.g, Thhalv10018370m.g, Thhalv10018377m.g, Thhalv10018379m.g, Thhalv10018393m.g, Thhalv10018404m.g, Thhalv10018413m.g,
Thhalv10018449m.g, Thhalv10018522m.g, Thhalv10018541m.g, Thhalv10018564m.g, Thhalv10018574m.g, Thhalv10018586m.g, Thhalv10018668m.g, Thhalv10018683m.g, Thhalv10018694m.g, Thhalv10018754m.g, Thhalv10018756m.g, Thhalv10018762m.g, Thhalv10018778m.g, Thhalv10018802m.g, Thhalv10018833m.g, Thhalv10018869m.g, Thhalv10018881m.g, Thhalv10018890m.g, Thhalv10018895m.g, Thhalv10018920m.g, Thhalv10018937m.g, Thhalv10018942m.g, Thhalv10018950m.g, Thhalv10018969m.g, Thhalv10018989m.g,
Thhalv10019003m.g, Thhalv10019026m.g, Thhalv10019028m.g, Thhalv10019050m.g, Thhalv10019051m.g, Thhalv10019052m.g, Thhalv10019066m.g, Thhalv10019067m.g, Thhalv10019097m.g, Thhalv10019159m.g, Thhalv10019166m.g, Thhalv10019179m.g, Thhalv10019196m.g, Thhalv10019201m.g, Thhalv10019233m.g, Thhalv10019274m.g, Thhalv10019291m.g, Thhalv10019343m.g, Thhalv10019388m.g, Thhalv10019410m.g, Thhalv10019421m.g, Thhalv10019427m.g, Thhalv10019434m.g, Thhalv10019495m.g, Thhalv10019519m.g,
Thhalv10019542m.g, Thhalv10019587m.g, Thhalv10019610m.g, Thhalv10019624m.g, Thhalv10019648m.g, Thhalv10019690m.g, Thhalv10019779m.g, Thhalv10019786m.g, Thhalv10019788m.g, Thhalv10019789m.g, Thhalv10019792m.g, Thhalv10019806m.g, Thhalv10019816m.g, Thhalv10019847m.g, Thhalv10019881m.g, Thhalv10019904m.g, Thhalv10019906m.g, Thhalv10019957m.g, Thhalv10019965m.g, Thhalv10019976m.g, Thhalv10019986m.g, Thhalv10020013m.g, Thhalv10020029m.g, Thhalv10020062m.g, Thhalv10020079m.g,
Thhalv10020101m.g, Thhalv10020105m.g, Thhalv10020138m.g, Thhalv10020220m.g, Thhalv10020237m.g, Thhalv10020243m.g, Thhalv10020260m.g, Thhalv10020293m.g, Thhalv10020326m.g, Thhalv10020337m.g, Thhalv10020338m.g, Thhalv10020359m.g, Thhalv10020395m.g, Thhalv10020405m.g, Thhalv10020431m.g, Thhalv10020468m.g, Thhalv10020471m.g, Thhalv10020482m.g, Thhalv10020535m.g, Thhalv10020561m.g, Thhalv10020569m.g, Thhalv10020597m.g, Thhalv10020627m.g, Thhalv10020633m.g, Thhalv10020660m.g,
Thhalv10020668m.g, Thhalv10020683m.g, Thhalv10020685m.g, Thhalv10020690m.g, Thhalv10020692m.g, Thhalv10020720m.g, Thhalv10020730m.g, Thhalv10020764m.g, Thhalv10020825m.g, Thhalv10020850m.g, Thhalv10020867m.g, Thhalv10020874m.g, Thhalv10020894m.g, Thhalv10020901m.g, Thhalv10020928m.g, Thhalv10020955m.g, Thhalv10021020m.g, Thhalv10021075m.g, Thhalv10021123m.g, Thhalv10021141m.g, Thhalv10021156m.g, Thhalv10021159m.g, Thhalv10021184m.g, Thhalv10021196m.g, Thhalv10021197m.g,
Thhalv10021215m.g, Thhalv10021217m.g, Thhalv10021218m.g, Thhalv10021240m.g, Thhalv10021245m.g, Thhalv10021246m.g, Thhalv10021264m.g, Thhalv10021274m.g, Thhalv10021284m.g, Thhalv10021298m.g, Thhalv10021312m.g, Thhalv10021327m.g, Thhalv10021333m.g, Thhalv10021361m.g, Thhalv10021375m.g, Thhalv10021380m.g, Thhalv10021391m.g, Thhalv10021412m.g, Thhalv10021434m.g, Thhalv10021435m.g, Thhalv10021479m.g, Thhalv10021482m.g, Thhalv10021490m.g, Thhalv10021503m.g, Thhalv10021506m.g,
Thhalv10021515m.g, Thhalv10021519m.g, Thhalv10021526m.g, Thhalv10021556m.g, Thhalv10021563m.g, Thhalv10021608m.g, Thhalv10021632m.g, Thhalv10021641m.g, Thhalv10021642m.g, Thhalv10021676m.g, Thhalv10021679m.g, Thhalv10021691m.g, Thhalv10021697m.g, Thhalv10021715m.g, Thhalv10021734m.g, Thhalv10021756m.g, Thhalv10021759m.g, Thhalv10021768m.g, Thhalv10021770m.g, Thhalv10021774m.g, Thhalv10021801m.g, Thhalv10021803m.g, Thhalv10021804m.g, Thhalv10021810m.g, Thhalv10021826m.g,
Thhalv10021940m.g, Thhalv10021941m.g, Thhalv10021942m.g, Thhalv10021966m.g, Thhalv10021967m.g, Thhalv10022012m.g, Thhalv10022015m.g, Thhalv10022018m.g, Thhalv10022038m.g, Thhalv10022040m.g, Thhalv10022057m.g, Thhalv10022058m.g, Thhalv10022174m.g, Thhalv10022204m.g, Thhalv10022236m.g, Thhalv10022246m.g, Thhalv10022284m.g, Thhalv10022286m.g, Thhalv10022298m.g, Thhalv10022333m.g, Thhalv10022353m.g, Thhalv10022368m.g, Thhalv10022374m.g, Thhalv10022379m.g, Thhalv10022414m.g,
Thhalv10022432m.g, Thhalv10022443m.g, Thhalv10022493m.g, Thhalv10022527m.g, Thhalv10022542m.g, Thhalv10022557m.g, Thhalv10022565m.g, Thhalv10022572m.g, Thhalv10022586m.g, Thhalv10022589m.g, Thhalv10022599m.g, Thhalv10022624m.g, Thhalv10022652m.g, Thhalv10022658m.g, Thhalv10022661m.g, Thhalv10022709m.g, Thhalv10022716m.g, Thhalv10022727m.g, Thhalv10022749m.g, Thhalv10022792m.g, Thhalv10022939m.g, Thhalv10022988m.g, Thhalv10023031m.g, Thhalv10023125m.g, Thhalv10023156m.g,
Thhalv10023192m.g, Thhalv10023240m.g, Thhalv10023263m.g, Thhalv10023272m.g, Thhalv10023277m.g, Thhalv10023355m.g, Thhalv10023366m.g, Thhalv10023389m.g, Thhalv10023397m.g, Thhalv10023456m.g, Thhalv10023496m.g, Thhalv10023504m.g, Thhalv10023525m.g, Thhalv10023539m.g, Thhalv10023564m.g, Thhalv10023589m.g, Thhalv10023592m.g, Thhalv10023609m.g, Thhalv10023612m.g, Thhalv10023654m.g, Thhalv10023695m.g, Thhalv10023718m.g, Thhalv10023739m.g, Thhalv10023764m.g, Thhalv10023767m.g,
Thhalv10023826m.g, Thhalv10023849m.g, Thhalv10023869m.g, Thhalv10023872m.g, Thhalv10023899m.g, Thhalv10023957m.g, Thhalv10023968m.g, Thhalv10023979m.g, Thhalv10023983m.g, Thhalv10024004m.g, Thhalv10024031m.g, Thhalv10024115m.g, Thhalv10024133m.g, Thhalv10024148m.g, Thhalv10024154m.g, Thhalv10024175m.g, Thhalv10024179m.g, Thhalv10024189m.g, Thhalv10024212m.g, Thhalv10024227m.g, Thhalv10024229m.g, Thhalv10024235m.g, Thhalv10024270m.g, Thhalv10024302m.g, Thhalv10024337m.g,
Thhalv10024374m.g, Thhalv10024377m.g, Thhalv10024394m.g, Thhalv10024401m.g, Thhalv10024425m.g, Thhalv10024429m.g, Thhalv10024449m.g, Thhalv10024453m.g, Thhalv10024455m.g, Thhalv10024471m.g, Thhalv10024482m.g, Thhalv10024554m.g, Thhalv10024555m.g, Thhalv10024556m.g, Thhalv10024609m.g, Thhalv10024642m.g, Thhalv10024721m.g, Thhalv10024723m.g, Thhalv10024744m.g, Thhalv10024769m.g, Thhalv10024808m.g, Thhalv10024841m.g, Thhalv10024844m.g, Thhalv10024845m.g, Thhalv10024874m.g,
Thhalv10024900m.g, Thhalv10024903m.g, Thhalv10024905m.g, Thhalv10024923m.g, Thhalv10024959m.g, Thhalv10024961m.g, Thhalv10024983m.g, Thhalv10025017m.g, Thhalv10025027m.g, Thhalv10025032m.g, Thhalv10025054m.g, Thhalv10025060m.g, Thhalv10025068m.g, Thhalv10025112m.g, Thhalv10025120m.g, Thhalv10025157m.g, Thhalv10025178m.g, Thhalv10025179m.g, Thhalv10025186m.g, Thhalv10025193m.g, Thhalv10025204m.g, Thhalv10025266m.g, Thhalv10025271m.g, Thhalv10025283m.g, Thhalv10025286m.g,
Thhalv10025289m.g, Thhalv10025322m.g, Thhalv10025342m.g, Thhalv10025350m.g, Thhalv10025364m.g, Thhalv10025374m.g, Thhalv10025398m.g, Thhalv10025433m.g, Thhalv10025441m.g, Thhalv10025450m.g, Thhalv10025456m.g, Thhalv10025472m.g, Thhalv10025477m.g, Thhalv10025481m.g, Thhalv10025541m.g, Thhalv10025549m.g, Thhalv10025553m.g, Thhalv10025592m.g, Thhalv10025610m.g, Thhalv10025632m.g, Thhalv10025652m.g, Thhalv10025657m.g, Thhalv10025662m.g, Thhalv10025691m.g, Thhalv10025694m.g,
Thhalv10025734m.g, Thhalv10025747m.g, Thhalv10025800m.g, Thhalv10025802m.g, Thhalv10025804m.g, Thhalv10025816m.g, Thhalv10025817m.g, Thhalv10025820m.g, Thhalv10025856m.g, Thhalv10025875m.g, Thhalv10025912m.g, Thhalv10025914m.g, Thhalv10025930m.g, Thhalv10025946m.g, Thhalv10025960m.g, Thhalv10025961m.g, Thhalv10025966m.g, Thhalv10026000m.g, Thhalv10026011m.g, Thhalv10026051m.g, Thhalv10026097m.g, Thhalv10026108m.g, Thhalv10026132m.g, Thhalv10026144m.g, Thhalv10026152m.g,
Thhalv10026155m.g, Thhalv10026162m.g, Thhalv10026164m.g, Thhalv10026170m.g, Thhalv10026187m.g, Thhalv10026193m.g, Thhalv10026197m.g, Thhalv10026206m.g, Thhalv10026229m.g, Thhalv10026238m.g, Thhalv10026246m.g, Thhalv10026250m.g, Thhalv10026260m.g, Thhalv10026272m.g, Thhalv10026280m.g, Thhalv10026290m.g, Thhalv10026300m.g, Thhalv10026301m.g, Thhalv10026317m.g, Thhalv10026337m.g, Thhalv10026362m.g, Thhalv10026366m.g, Thhalv10026375m.g, Thhalv10026442m.g, Thhalv10026461m.g,
Thhalv10026466m.g, Thhalv10026548m.g, Thhalv10026572m.g, Thhalv10026581m.g, Thhalv10026584m.g, Thhalv10026587m.g, Thhalv10026588m.g, Thhalv10026630m.g, Thhalv10026632m.g, Thhalv10026647m.g, Thhalv10026651m.g, Thhalv10026668m.g, Thhalv10026677m.g, Thhalv10026727m.g, Thhalv10026833m.g, Thhalv10026876m.g, Thhalv10026891m.g, Thhalv10026899m.g, Thhalv10026942m.g, Thhalv10026968m.g, Thhalv10026969m.g, Thhalv10027020m.g, Thhalv10027024m.g, Thhalv10027059m.g, Thhalv10027072m.g,
Thhalv10027091m.g, Thhalv10027164m.g, Thhalv10027183m.g, Thhalv10027199m.g, Thhalv10027219m.g, Thhalv10027262m.g, Thhalv10027265m.g, Thhalv10027296m.g, Thhalv10027320m.g, Thhalv10027356m.g, Thhalv10027363m.g, Thhalv10027399m.g, Thhalv10027420m.g, Thhalv10027446m.g, Thhalv10027454m.g, Thhalv10027483m.g, Thhalv10027503m.g, Thhalv10027521m.g, Thhalv10027542m.g, Thhalv10027549m.g, Thhalv10027588m.g, Thhalv10027593m.g, Thhalv10027657m.g, Thhalv10027729m.g, Thhalv10027784m.g,
Thhalv10027786m.g, Thhalv10027845m.g, Thhalv10027905m.g, Thhalv10027934m.g, Thhalv10028085m.g, Thhalv10028274m.g, Thhalv10028294m.g, Thhalv10028342m.g, Thhalv10028368m.g, Thhalv10028370m.g, Thhalv10028386m.g, Thhalv10028412m.g, Thhalv10028417m.g, Thhalv10028426m.g, Thhalv10028432m.g, Thhalv10028442m.g, Thhalv10028465m.g, Thhalv10028470m.g, Thhalv10028537m.g, Thhalv10028542m.g, Thhalv10028566m.g, Thhalv10028589m.g, Thhalv10028622m.g, Thhalv10028638m.g, Thhalv10028639m.g,
Thhalv10028641m.g, Thhalv10028645m.g, Thhalv10028671m.g, Thhalv10028706m.g, Thhalv10028740m.g, Thhalv10028770m.g, Thhalv10028774m.g, Thhalv10028781m.g, Thhalv10028782m.g, Thhalv10028843m.g, Thhalv10028871m.g, Thhalv10028879m.g, Thhalv10028911m.g, Thhalv10028926m.g, Thhalv10029025m.g, Thhalv10029059m.g, Thhalv10029066m.g, Thhalv10029081m.g, Thhalv10029084m.g, Thhalv10029166m.g, Thhalv10029172m.g, Thhalv10029174m.g, Thhalv10029272m.g, Thhalv10029281m.g, Thhalv10029315m.g,
Thhalv10029345m.g, Thhalv10029376m.g, Thhalv10029385m.g, Thhalv10029403m.g, Thhalv10029407m.g, Thhalv10029481m.g, Thhalv10029518m.g, Thhalv10029529m.g
